Thiamine biosynthesis in Viridibacillus JNUCC-6

Genome GCF_015159555.1 (Bacilli); 5 of 11 orthologous groups present.

- ThiD, Hydroxymethylpyrimidine/phosphomethylpyrimidine kinase (COG0351; EC 2.7.1.49;EC 2.7.4.7): JNUCC6_RS10200 (WP_193740790.1, 281 aa), JNUCC6_RS13505 (WP_193737756.1, 277 aa), JNUCC6_RS17265 (WP_193738299.1, 277 aa)
  4-amino-5-hydroxymethyl-2-methylpyrimidine + ATP = 4-amino-2-methyl-5-(phosphooxymethyl)pyrimidine + ADP + H(+); 4-amino-2-methyl-5-(phosphooxymethyl)pyrimidine + ATP = 4-amino-2-methyl-5-(diphosphooxymethyl)pyrimidine + ADP
- ThiE, Thiamine monophosphate synthase (COG0352; EC 2.5.1.3): JNUCC6_RS13510 (WP_193741103.1, 206 aa)
  (1) 2-[(2R,5Z)-2-carboxy-4-methylthiazol-5(2H)-ylidene]ethyl phosphate + 4-amino-2-methyl-5-(diphosphooxymethyl)pyrimidine + 2 H(+) = thiamine phosphate + CO2 + diphosphate. (2) 2-(2-carboxy-4-methylthiazol-5-yl)ethyl phosphate + 4-amino-2-methyl-5-(diphosphooxymethyl)pyrimidine + 2 H(+) = thiamine phosphate + CO2 + diphosphate. (3) 4-methyl-5-(2-phosphooxyethyl)-thiazole + 4-amino-2-methyl-5-(diphosphooxymethyl)pyrimidine + H(+) = thiamine phosphate + diphosphate
- ThiI, Adenylyl- and sulfurtransferase ThiI (COG0301; EC 2.8.1.4): JNUCC6_RS09790 (WP_053416630.1, 400 aa)
  [ThiI sulfur-carrier protein]-S-sulfanyl-L-cysteine + a uridine in tRNA + 2 reduced [2Fe-2S]-[ferredoxin] + ATP + H(+) = [ThiI sulfur-carrier protein]-L-cysteine + a 4-thiouridine in tRNA + 2 oxidized [2Fe-2S]-[ferredoxin] + AMP + diphosphate
- ThiM, Hydroxyethylthiazole kinase (COG2145; EC 2.7.1.50): JNUCC6_RS13500 (WP_193737755.1, 269 aa)
  5-(2-hydroxyethyl)-4-methylthiazole + ATP = 4-methyl-5-(2-phosphooxyethyl)-thiazole + ADP + H(+)
- ThiN, Thiamine pyrophosphokinase (COG1564; EC 2.7.6.2): JNUCC6_RS19740 (WP_193738690.1, 218 aa)
  thiamine + ATP = thiamine diphosphate + AMP + H(+)
Not found in this genome: ThiC (COG0422), ThiS (COG2104), ThiG (COG2022), ThiH (COG1060), ThiL (COG0611), ThiR (COG1992)
